Organism: Halopseudomonas yangmingensis. Proteins placed by automatic annotation (unreviewed entries).

Member: phosphate acyltransferase (EC 2.3.1.274). Genes: plsX (SAMN05216217_104119, A0A1I4QFC8)
  a fatty acyl-[ACP] + phosphate = an acyl phosphate + holo-[ACP] [RHEA:42292]

Pathway: phospholipid metabolism (lipid metabolism) in Halopseudomonas yangmingensis.
